Fatty acid metabolism in Struthio camelus australis

Class: Lipid metabolism. Proteins placed by automatic annotation (unreviewed entries).

Member. Genes: N308_14842 (A0A093HSF6)
  butanoyl-CoA + H2O = butanoate + CoA + H(+) [RHEA:40111]
Other members. Genes: N308_06856 (A0A093I2J2)
